Organism: Marchantia polymorpha
Source: MapMan bin assignment (MapMan store resource 538)

Genes assigned to this bin (1):
- mapoly0008s0099

MapMan bin: Coenzyme metabolism > chlorophyll metabolism > chlorophyll homeostasis > regulatory protein (BCM)
Identifier: 7.13.3.1
Parent bin: Coenzyme metabolism > chlorophyll metabolism > chlorophyll homeostasis
